Pantothenate/CoA biosynthesis in Halarchaeum sp. CBA1220

Genome GCF_003721175.2 (Euryarchaeota); 8 of 13 orthologous groups present.

- PanB, Ketopantoate hydroxymethyltransferase (COG0413; EC 2.1.2.11): EFA46_RS00110 (WP_123075932.1, 270 aa)
- PanE, Ketopantoate reductase (COG1893; EC 1.1.1.169): EFA46_RS00215 (WP_123075896.1, 314 aa), EFA46_RS07070 (WP_255494035.1, 313 aa)
- GadA, Aspartate 1-decarboxylase (COG0076; EC 4.1.1.11): EFA46_RS06260 (WP_123074120.1, 355 aa), EFA46_RS13005 (WP_176969893.1, 492 aa)
- aPPS, Archaeal pantothenate synthetase (pantoate--beta-alanine ligase, ADP-forming) (COG1701; EC 6.3.2.44): EFA46_RS05870 (WP_123074193.1, 261 aa)
- PoK, Archaeal pantoate kinase (COG1829; EC 2.7.1.169): EFA46_RS05875 (WP_123074192.1, 288 aa)
- CoaBC, Phosphopantothenoylcysteine synthetase (COG0452; EC 4.1.1.36;EC 6.3.2.5): EFA46_RS07555 (WP_123077046.1, 383 aa)
- CAB4, Phosphopantetheine adenylyltransferase (COG1019; EC 2.7.7.3): EFA46_RS10450 (WP_123076030.1, 160 aa)
- CoaE, Dephospho-CoA kinase (COG0237; EC 2.7.1.24): EFA46_RS04150 (WP_123074499.1, 183 aa)
Not found in this genome: PanD (COG0853), PanC (COG0414), CoaA (COG1072), PanK (COG5146), CoaD (COG0669)
